Organism: Gallus gallus

Receptors in cell-cell communication lists:
- TEK: listed by ConnectomeDB2025; inferred from the human pair; PMID 10051567, 15284220
- TIE1: listed by ConnectomeDB2025; inferred from the human pair; PMID 10051567, 15851516

Ligand: ANGPT4